Organism: Ficus carica

Inferred computationally, by protein orthology, from the curated rice pathway; names of forms and residue numbers follow that pathway's proteins.

Steps in order:

1. GA53+O2+alpha-ketoglutarate->GA44+CO2+succinate
Reaction: GA53 + O2 + 2OG → GA44 + CO2 + SUCCA
Takes place in: cytosol
Enzyme or catalyst: gibberellin 20-oxidase, gibberellin 2-beta-dioxygenase activity (EC 1.14.11.13)
Where:
  GA53 = gibberellin A53
  2OG = 2-oxoglutarate(2-)
  GA44 = gibberellin A44
  SUCCA = succinate(2-)
  gibberellin 20-oxidase = any of Homologues of gibberellin 2-beta-dioxygenase 7 (LOC_OS07G01340.1), FCD_00008309
  Homologues of gibberellin 2-beta-dioxygenase 7 (LOC_OS07G01340.1) = any of FCD_00028585, FCD_00036390, FCD_00003026
Followed by: step 2

2. GA44+alpha-ketoglutarate+O2->GA19+succinate+CO2
Reaction: GA44 + O2 + 2OG → GA19 + CO2 + SUCCA
Takes place in: cytosol
Enzyme or catalyst: gibberellin 20-oxidase, gibberellin 2-beta-dioxygenase activity (EC 1.14.11.13)
Where:
  GA19 = gibberellin A19
Followed by: step 4, step 3

3. GA19+O2+alpha-ketoglutarate->GA20+CO2+succinate
Reaction: GA19 + O2 + 2OG → GA20 + CO2 + SUCCA
Takes place in: cytosol
Where:
  GA20 = gibberellin A20

4. GA19+O2+alpha-ketoglutarate->GA17+succinate+CO2
Reaction: GA19 + O2 + 2OG → GA17 + CO2 + SUCCA
Takes place in: cytosol
Enzyme or catalyst: gibberellin 20-oxidase, gibberellin 2-beta-dioxygenase activity (EC 1.14.11.13)
Where:
  GA17 = gibberellin A17

Participating genes (4): FCD_00003026, FCD_00008309, FCD_00028585, FCD_00036390

Name of the pathway: Gibberellin biosynthesis III (early C-13 hydroxylation)
Plant Reactome R-FCR-1119294; GO: gibberellin biosynthetic process (GO:0009686)

Part of: Hormone signaling, transport, and metabolism